Hydrogen sulfide biosynthesis in Proteus vulgaris

Class: Sulfur metabolism. Proteins placed by automatic annotation (unreviewed entries).

Sub-pathway: sulfite from sulfate
Step 1 of 3: sulfate adenylyltransferase (EC 2.7.7.4). Genes: cysN (GTH24_15915, A0A6G6SL76), cysD (GTH24_15920, A0A6G6SL89)
  sulfate + ATP + H(+) = adenosine 5'-phosphosulfate + diphosphate [RHEA:18133]
Step 2 of 3: adenylyl-sulfate kinase (EC 2.7.1.25). Genes: cysC (GTH24_15910, A0A6G6SNC2)
  adenosine 5'-phosphosulfate + ATP = 3'-phosphoadenylyl sulfate + ADP + H(+) [RHEA:24152]
Step 3 of 3: phosphoadenylyl-sulfate reductase (thioredoxin) (EC 1.8.4.8). Genes: cysH (GTH24_15930, A0A6G6SL84)
  [thioredoxin]-disulfide + sulfite + adenosine 3',5'-bisphosphate + 2 H(+) = [thioredoxin]-dithiol + 3'-phosphoadenylyl sulfate [RHEA:11724]

Sub-pathway: hydrogen sulfide from sulfite (NADPH route)
Step 1 of 1: assimilatory sulfite reductase (NADPH) (EC 1.8.1.2). Genes: cysJ (GTH24_15940, A0A6G6SLL2), cysI (GTH24_15935, A0A6G6SNG7)
  hydrogen sulfide + 3 NADP(+) + 3 H2O = sulfite + 3 NADPH + 4 H(+) [RHEA:13801]
